1,2-propanediol degradation in [Clostridium] aminophilum

Class: Polyol metabolism. Proteins placed by automatic annotation (unreviewed entries).

Member: phosphate propanoyltransferase (EC 2.3.1.222). Genes: SAMN04487771_100834 (A0A1I0CR30)
  propanoyl-CoA + phosphate = propanoyl phosphate + CoA [RHEA:28046]
